Organism: Alkalitalea saponilacus. Proteins placed by automatic annotation (unreviewed entries).

Sub-pathway: protein N(6)-(lipoyl)lysine from octanoyl-[acyl-carrier-protein]
Step 1 of 2: lipoyl(octanoyl) transferase (EC 2.3.1.181). Genes: lipB (SAMN03080601_00050, A0A1T5A2P0)
  octanoyl-[ACP] + L-lysyl-[protein] = N(6)-octanoyl-L-lysyl-[protein] + holo-[ACP] + H(+) [RHEA:17665]
Step 2 of 2: lipoyl synthase (EC 2.8.1.8). Genes: lipA (SAMN03080601_00049, A0A1T5A2I2)
  [[Fe-S] cluster scaffold protein carrying a second [4Fe-4S](2+) cluster] + N(6)-octanoyl-L-lysyl-[protein] + 2 oxidized [2Fe-2S]-[ferredoxin] + 2 S-adenosyl-L-methionine + 4 H(+) = [[Fe-S] cluster scaffold protein] + N(6)-[(R)-dihydrolipoyl]-L-lysyl-[protein] + 4 Fe(3+) + 2 hydrogen sulfide + 2 5'-deoxyadenosine + 2 L-methionine + 2 reduced [2Fe-2S]-[ferredoxin] [RHEA:16585]

Pathway: protein lipoylation via endogenous pathway (protein modification) in Alkalitalea saponilacus.
